Organism: Streptomyces tirandamycinicus. Proteins placed by automatic annotation (unreviewed entries).

Sub-pathway: D-fructose 6-phosphate from N-acetylneuraminate
Step 5 of 5: glucosamine-6-phosphate deaminase (EC 3.5.99.6). Genes: nagB (DDW44_20485, A0A2S1SWV5)
  alpha-D-glucosamine 6-phosphate + H2O = beta-D-fructose 6-phosphate + NH4(+) [RHEA:12172]

Pathway: N-acetylneuraminate degradation (amino-sugar metabolism) in Streptomyces tirandamycinicus.
